Organism: Rheinheimera mangrovi LHK132, genome GCF_003990335.1 (Gammaproteobacteria); 21 of 26 orthologous groups of one pathway present.

- AlaS, Alanyl-tRNA synthetase (COG0013; EC 6.1.1.7): EK374_RS04460 (WP_127020513.1, 874 aa)
- AsnS, Aspartyl/asparaginyl-tRNA synthetase (COG0017; EC 6.1.1.22): EK374_RS10640 (WP_127023047.1, 466 aa)
- ArgS, Arginyl-tRNA synthetase (COG0018; EC 6.1.1.19): EK374_RS04530 (WP_127020531.1, 579 aa)
- AspS, Aspartyl-tRNA synthetase (COG0173; EC 6.1.1.12): EK374_RS13425 (WP_127024502.1, 591 aa)
- CysS, Cysteinyl-tRNA synthetase (COG0215; EC 6.1.1.16): EK374_RS13510 (WP_127024538.1, 459 aa)
- GatA, Asp-tRNAAsn/Glu-tRNAGln amidotransferase A subunit or related amidase (COG0154; EC 6.3.5.7): EK374_RS11430 (WP_127023475.1, 503 aa), EK374_RS15480 (WP_127025458.1, 449 aa)
- GlyS, Glycyl-tRNA synthetase beta subunit (COG0751; EC 6.1.1.14): EK374_RS00040 (WP_127019002.1, 685 aa)
- GlyQ, Glycyl-tRNA synthetase alpha subunit (COG0752; EC 6.1.1.14): EK374_RS00035 (WP_127019000.1, 310 aa)
- HisS, Histidyl-tRNA synthetase (COG0124; EC 6.1.1.21): EK374_RS16375 (WP_127025618.1, 424 aa)
- IleS, Isoleucyl-tRNA synthetase (COG0060; EC 6.1.1.5): EK374_RS16210 (WP_127025589.1, 942 aa)
- LeuS, Leucyl-tRNA synthetase (COG0495; EC 6.1.1.4): EK374_RS14920 (WP_127025267.1, 862 aa)
- LysU, Lysyl-tRNA synthetase (class II) (COG1190; EC 6.1.1.6): EK374_RS04795 (WP_127020620.1, 508 aa)
- MetG, Methionyl-tRNA synthetase (COG0143; EC 6.1.1.10): EK374_RS11065 (WP_127023289.1, 687 aa)
- PheS, Phenylalanyl-tRNA synthetase alpha subunit (COG0016; EC 6.1.1.20): EK374_RS08260 (WP_127026486.1, 326 aa)
- PheT, Phenylalanyl-tRNA synthetase beta subunit (COG0072; EC 6.1.1.20): EK374_RS08265 (WP_127021878.1, 795 aa)
- ProS, Prolyl-tRNA synthetase (COG0442; EC 6.1.1.15): EK374_RS08075 (WP_127021810.1, 572 aa)
- SerS, Seryl-tRNA synthetase (COG0172; EC 6.1.1.11): EK374_RS10720 (WP_127023093.1, 430 aa)
- TrpS, Tryptophanyl-tRNA synthetase (COG0180; EC 6.1.1.2): EK374_RS16515 (WP_127025646.1, 343 aa)
- TyrS, Tyrosyl-tRNA synthetase (COG0162; EC 6.1.1.1): EK374_RS05100 (WP_127020747.1, 400 aa), EK374_RS10330 (WP_206099330.1, 167 aa), EK374_RS20770 (WP_206099331.1, 91 aa)
- ThrS, Threonyl-tRNA synthetase (COG0441; EC 6.1.1.3): EK374_RS09780 (WP_127022620.1, 636 aa)
- ValS, Valyl-tRNA synthetase (COG0525; EC 6.1.1.9): EK374_RS17175 (WP_127025764.1, 954 aa)
Not found in this genome: GatB (COG0064), GatC (COG0721), GRS1 (COG0423), LysS (COG1384), SepRS (COG2024)

Pathway or system: Aminoacyl-tRNA synthetases.
